A KEGG organism pathway
Organism: Nitrosococcus halophilus (Prokaryotes > Bacteria > other Gammaproteobacteria > Nitrosococcus)
The steps and any description are KEGG's general ones. This genome's genes are matched to them by orthology.

[Reactions]
  Succinate semialdehyde => Succinate. Succinate semialdehyde + NAD+ + H2O <=> Succinate + NADH + H+ (R00713, EC 1.2.1.16). Catalysed by succinate-semialdehyde dehydrogenase / glutarate-semialdehyde dehydrogenase: Nhal_0232.
  Succinate semialdehyde => Succinate. Succinate semialdehyde + NADP+ + H2O <=> Succinate + NADPH + H+ (R00714, EC 1.2.1.16, 1.2.1.79). Catalysed by succinate-semialdehyde dehydrogenase / glutarate-semialdehyde dehydrogenase: Nhal_0232.
  L-Glutamate <=> Ammonia + 2-Oxoglutarate. L-Glutamate + NAD+ + H2O <=> 2-Oxoglutarate + Ammonia + NADH + H+ (R00243, EC 1.4.1.2, 1.4.1.3). Catalysed by glutamate dehydrogenase (NAD(P)+): Nhal_0357, Nhal_2851; glutamate dehydrogenase: Nhal_0405.
  L-Glutamate <=> Ammonia + 2-Oxoglutarate. L-Glutamate + NADP+ + H2O <=> 2-Oxoglutarate + Ammonia + NADPH + H+ (R00248, EC 1.4.1.13, 1.4.1.3). Catalysed by glutamate dehydrogenase (NAD(P)+): Nhal_0357, Nhal_2851; glutamate synthase (NADPH) small chain: Nhal_3178.
  L-Glutamine + 2-Oxoglutarate => L-Glutamate. 2 L-Glutamate + NADP+ <=> L-Glutamine + 2-Oxoglutarate + NADPH + H+ (R00114, EC 1.4.1.13). Catalysed by glutamate synthase (NADPH) small chain: Nhal_3178.
  L-Glutamate => L-Glutamine. ATP + L-Glutamate + Ammonia <=> ADP + Orthophosphate + L-Glutamine (R00253, EC 6.3.1.2). Catalysed by glutamine synthetase: Nhal_0551.
  L-Glutamine => Ammonia + L-Glutamate. L-Glutamine + H2O <=> L-Glutamate + Ammonia (R00256, EC 6.3.5.5). Catalysed by carbamoyl-phosphate synthase large subunit: Nhal_3709; carbamoyl-phosphate synthase small subunit: Nhal_3710.
  L-Glutamine => Carbamoyl phosphate. 2 ATP + L-Glutamine + HCO3- + H2O <=> 2 ADP + Orthophosphate + L-Glutamate + Carbamoyl phosphate (R00575, EC 6.3.5.5). Catalysed by carbamoyl-phosphate synthase large subunit: Nhal_3709; carbamoyl-phosphate synthase small subunit: Nhal_3710.
  L-Glutamine => D-Glucosamine 6-phosphate. L-Glutamine + D-Fructose 6-phosphate <=> L-Glutamate + D-Glucosamine 6-phosphate (R00768, EC 2.6.1.16). Catalysed by glutamine---fructose-6-phosphate transaminase (isomerizing): Nhal_3943.
  L-Glutamine => 5-Phosphoribosylamine. 5-Phosphoribosylamine + Diphosphate + L-Glutamate <=> L-Glutamine + 5-Phospho-alpha-D-ribose 1-diphosphate + H2O (R01072, EC 2.4.2.14). Catalysed by amidophosphoribosyltransferase: Nhal_3111.
  (S)-1-Pyrroline-5-carboxylate <=> L-Glutamate. (S)-1-Pyrroline-5-carboxylate + NAD+ + 2 H2O <=> L-Glutamate + NADH + H+ (R00707, EC 1.2.1.88). Catalysed by RHH-type transcriptional regulator, proline utilization regulon repressor / proline dehydrogenase / delta 1-pyrroline-5-carboxylate dehydrogenase: Nhal_1437.
  (S)-1-Pyrroline-5-carboxylate <=> L-Glutamate. (S)-1-Pyrroline-5-carboxylate + NADP+ + 2 H2O <=> L-Glutamate + NADPH + H+ (R00708, EC 1.2.1.88). Catalysed by RHH-type transcriptional regulator, proline utilization regulon repressor / proline dehydrogenase / delta 1-pyrroline-5-carboxylate dehydrogenase: Nhal_1437.
  Pyruvate => L-Alanine. L-Alanine + NAD+ + H2O <=> Pyruvate + Ammonia + NADH + H+ (R00396, EC 1.4.1.1). Catalysed by alanine dehydrogenase: Nhal_3421.
  L-Alanine => Pyruvate. L-Alanine + Glyoxylate <=> Pyruvate + Glycine (R00369, EC 2.6.1.44). Catalysed by alanine-glyoxylate transaminase / serine-glyoxylate transaminase / serine-pyruvate transaminase: Nhal_2764.
  L-Aspartate <=> Oxaloacetate. L-Aspartate + 2-Oxoglutarate <=> Oxaloacetate + L-Glutamate (R00355, EC 2.6.1.1). Catalysed by aspartate aminotransferase: Nhal_3183, Nhal_3210.
  L-Aspartate => Oxaloacetate. L-Aspartate + H2O + Oxygen <=> Oxaloacetate + Ammonia + Hydrogen peroxide (R00357, EC 1.4.3.16). Catalysed by L-aspartate oxidase: Nhal_0712.
  L-Asparagine => L-Aspartate. L-Asparagine + H2O <=> L-Aspartate + Ammonia (R00485, EC 3.5.1.1). Catalysed by L-asparaginase / beta-aspartyl-peptidase: Nhal_1058.
  L-Aspartate <=> L-Asparagine. ATP + L-Aspartate + L-Glutamine + H2O <=> AMP + Diphosphate + L-Asparagine + L-Glutamate (R00578, EC 6.3.5.4). Catalysed by asparagine synthase (glutamine-hydrolysing): Nhal_0701, Nhal_2220, Nhal_3222, Nhal_3235.
  L-Aspartate => N6-(1,2-Dicarboxyethyl)-AMP. GTP + IMP + L-Aspartate <=> GDP + Orthophosphate + N6-(1,2-Dicarboxyethyl)-AMP (R01135, EC 6.3.4.4). Catalysed by adenylosuccinate synthase: Nhal_3723.
  N6-(1,2-Dicarboxyethyl)-AMP => Fumarate. N6-(1,2-Dicarboxyethyl)-AMP <=> Fumarate + AMP (R01083, EC 4.3.2.2). Catalysed by adenylosuccinate lyase: Nhal_2785.
  L-Aspartate => N-Carbamoyl-L-aspartate. Carbamoyl phosphate + L-Aspartate <=> Orthophosphate + N-Carbamoyl-L-aspartate (R01397, EC 2.1.3.2). Catalysed by aspartate carbamoyltransferase catalytic subunit: Nhal_0209, Nhal_2221.
  L-Aspartate => N-(L-Arginino)succinate. ATP + L-Citrulline + L-Aspartate <=> AMP + Diphosphate + N-(L-Arginino)succinate (R01954, EC 6.3.4.5). Catalysed by argininosuccinate synthase: Nhal_2783.
  N-(L-Arginino)succinate => Fumarate. N-(L-Arginino)succinate <=> Fumarate + L-Arginine (R01086, EC 4.3.2.1). Catalysed by argininosuccinate lyase: Nhal_3937.

[Compounds on the reference map, across all species]
Ammonia; Pyruvate; L-Glutamate; 2-Oxoglutarate; Oxaloacetate; L-Alanine; Succinate; L-Aspartate; L-Glutamine; Fumarate; L-Asparagine; Citrate; Carbamoyl phosphate; Succinate semialdehyde; 4-Aminobutanoate; D-Glucosamine 6-phosphate; D-Aspartate; N-Carbamoyl-L-aspartate; 2-Oxoglutaramate; N-Acetyl-L-aspartate; 2-Oxosuccinamate; 5-Phosphoribosylamine; N-(L-Arginino)succinate; N6-(1,2-Dicarboxyethyl)-AMP; (S)-1-Pyrroline-5-carboxylate; N-Acetylaspartylglutamate; beta-Citryl-L-glutamate; N-Acetylaspartylglutamylglutamate

Name of this pathway: Alanine, aspartate and glutamate metabolism - Nitrosococcus halophilus
KEGG pathway nhl00250
Class: Metabolism > Amino acid metabolism

[Related pathways]
  Glycolysis / Gluconeogenesis; Citrate cycle (TCA cycle); Arginine biosynthesis; Purine metabolism; Pyrimidine metabolism; Glycine, serine and threonine metabolism; Monobactam biosynthesis; Lysine biosynthesis; Arginine and proline metabolism; Histidine metabolism; beta-Alanine metabolism; Cyanoamino acid metabolism; D-Amino acid metabolism; Glutathione metabolism; Amino sugar and nucleotide sugar metabolism; Pyruvate metabolism; Glyoxylate and dicarboxylate metabolism; Butanoate metabolism; C5-Branched dibasic acid metabolism; Nicotinate and nicotinamide metabolism; Pantothenate and CoA biosynthesis; Porphyrin metabolism; Nitrogen metabolism
